Pathway: RNA polymerase - Parapusillimonas sp. JC17
KEGG pathway pajc03020
Organism: Parapusillimonas sp. JC17 (Prokaryotes > Bacteria > Betaproteobacteria > Parapusillimonas)
Genes are placed on KEGG's reference pathway by orthology. The organism may not use every step.
Only part of this genome's gene assignments is listed here.
Class: Genetic Information Processing > Transcription

## Genes
  rpoB (ACSBPU_22595): DNA-directed RNA polymerase subunit beta [K03043; EC 2.7.7.6]
  rpoC (ACSBPU_22590): DNA-directed RNA polymerase subunit beta' [K03046; EC 2.7.7.6]
  rpoZ (ACSBPU_10350): DNA-directed RNA polymerase subunit omega [K03060; EC 2.7.7.6]
